Organism: Marinigracilibium pacificum. Proteins placed by automatic annotation (unreviewed entries).

Sub-pathway: L-cysteine from L-homocysteine and L-serine
Step 1 of 2: cystathionine beta-synthase (EC 4.2.1.22). Genes: HH304_10420 (A0A848J2U9)
  L-homocysteine + L-serine = L,L-cystathionine + H2O [RHEA:10112]

Sub-pathway: L-cysteine from L-serine
Step 2 of 2: cysteine synthase (EC 2.5.1.47). Genes: cysM (HH304_07035, A0A848J1G7)
  O-acetyl-L-serine + hydrogen sulfide = L-cysteine + acetate [RHEA:14829]

Not placed at a step:
Other members. Genes: HH304_07000 (A0A848J4P5)

Pathway: L-cysteine biosynthesis (amino-acid biosynthesis) in Marinigracilibium pacificum.
